Streptomycin biosynthesis in unclassified Lachnospiraceae (metagenomic species pangenome msp_0688)
Subsystem of Gut microbiome atlas model msp_0688, a genome-scale metabolic model of unclassified Lachnospiraceae (metagenomic species pangenome msp_0688). It holds 7 reactions.
The model file names no subsystems; reactions are grouped by the subsystem or pathway that their identifiers have in BiGG, VMH, KEGG or MetaCyc, so a group may be only a fragment of its pathway.

1. ATP:D-glucose 6-phosphotransferase, EC 2.7.1.1, 2.7.1.2
   ATP + D-Glucose → ADP + D-glucose-6-phosphate  (cytosol)

2. myo-Inositol:NAD+ 2-oxidoreductase, EC 1.1.1.18
   NADH + H+ + 2-Inosose → NAD + L-Inositol  (cytosol)

3. 1D-myo-Inositol 3-phosphate phosphahydrolase, EC 3.1.3.25
   H2O + Inositol 3-phosphate → Phosphate + H+ + L-Inositol  (cytosol)

4. dTTP:alpha-D-glucose-1-phosphate thymidylyltransferase, EC 2.7.7.24, 2.7.7.33
   Glucose-1-phosphate + TTP ⇌ PPi + dTDPglucose  (cytosol)

5. dTDPglucose 4,6-hydro-lyase, EC 4.2.1.46
   dTDPglucose → H2O + dTDP-4-oxo-6-deoxy-D-glucose  (cytosol)

6. dTDP-4-dehydro-6-deoxy-D-glucose 3,5-epimerase, EC 5.1.3.13
   dTDP-4-oxo-6-deoxy-D-glucose ⇌ dTDP-4-oxo-L-rhamnose  (cytosol)

7. dTDP-6-deoxy-L-mannose:NADP+ 4-oxidoreductase, EC 1.1.1.133
   NADPH + H+ + dTDP-4-oxo-L-rhamnose → NADP + dTDP-rhamnose  (cytosol)